One subsystem of EMBL GEMs Escherichia vulneris NBRC 102420, a genome-scale metabolic model of Escherichia vulneris NBRC 102420: 3 reactions and 1 gene.
The model file names no subsystems; reactions are grouped by the subsystem or pathway that their identifiers have in BiGG, VMH, KEGG or MetaCyc, so a group may be only a fragment of its pathway.

1. 3-oxoadipate enol-lactone hydrolase, EC 3.1.1.24
   H2O + 5-Oxo-4,5-dihydrofuran-2-acetate => H+ + 3-Oxoadipate  (cytosol)
   Genes: WP_042392100.1

2. Protocatechuate 3 4 dioxygenase, EC 1.13.11.3
   O2 + 3,4-Dihydroxybenzoate => 2 H+ + Cis,cis-Butadiene-1,2,4-tricarboxylate  (cytosol)

3. MUCCY kt, EC 5.5.1.2
   H+ + Cis,cis-Butadiene-1,2,4-tricarboxylate => 4-Carboxymuconolactone  (cytosol)

Subsystem: Aromatic Compounds Degradation, B Ketoadipate pathway